Organism: Marchantia polymorpha subsp. ruderalis. Proteins placed by automatic annotation (unreviewed entries).

Sub-pathway: UDP-alpha-D-xylose from UDP-alpha-D-glucuronate
Step 1 of 1: UDP-glucuronate decarboxylase (EC 4.1.1.35). Genes: AXG93_812s1140 (A0A176VXS0)
  UDP-alpha-D-glucuronate + H(+) = UDP-alpha-D-xylose + CO2 [RHEA:23916]

Not placed at a step:
Other members. Genes: AXG93_3217s1720 (A0A176VWG8), AXG93_3217s1710 (A0A176VXP2)

Pathway: UDP-alpha-D-xylose biosynthesis (nucleotide-sugar biosynthesis) in Marchantia polymorpha subsp. ruderalis.
